Organism: Thermosipho africanus TCF52B. Proteins placed by automatic annotation (unreviewed entries).

Sub-pathway: AMP from IMP
Step 2 of 2: adenylosuccinate lyase (EC 4.3.2.2). Genes: purB (THA_1547, B7IDA9)
  (2S)-2-[5-amino-1-(5-phospho-beta-D-ribosyl)imidazole-4-carboxamido]succinate = 5-amino-1-(5-phospho-beta-D-ribosyl)imidazole-4-carboxamide + fumarate [RHEA:23920]
  N(6)-(1,2-dicarboxyethyl)-AMP = fumarate + AMP [RHEA:16853]

Pathway: AMP biosynthesis via de novo pathway (purine metabolism) in Thermosipho africanus TCF52B.
